One subsystem of Gut microbiome atlas model msp_1667, a genome-scale metabolic model of unclassified Christensenellaceae-Catabacteriaceae (metagenomic species pangenome msp_1667): 9 reactions.
The model file names no subsystems; reactions are grouped by the subsystem or pathway that their identifiers have in BiGG, VMH, KEGG or MetaCyc, so a group may be only a fragment of its pathway.

1. ATP:L-aspartate 4-phosphotransferase, EC 2.7.2.4
   ATP + L-Aspartate + H+ <=> ADP + 4-Phospho-L-aspartate  (cytosol)

2. L-Aspartate-4-semialdehyde:NADP+ oxidoreductase (phosphorylating), EC 1.2.1.11
   NADP + Phosphate + L-Aspartate4-semialdehyde <=> NADPH + 4-Phospho-L-aspartate  (cytosol)

3. L-Threonine:NAD+ oxidoreductase, EC 1.1.1.103
   NADH + H+ + L-2-Amino-acetoacetate => NAD + L-Threonine  (cytosol)

4. L-Serine hydro-lyase (adding indoleglycerol-phosphate), EC 4.2.1.20
   L-Serine + Indoleglycerol phosphate => H2O + L-Tryptophan + Glyceraldehyde3-phosphate  (cytosol)

5. Glycine:2-oxoglutarate aminotransferase, EC 2.6.1.4
   2-Oxoglutarate + Glycine <=> L-Glutamate + Glyoxalate  (cytosol)

6. 3-Phosphoserine:2-oxoglutarate aminotransferase, EC 2.6.1.52
   2-Oxoglutarate + phosphoserine <=> L-Glutamate + 3-Phosphonooxypyruvate  (cytosol)

7. L-2,4-diaminobutyrate:2-oxoglutarate 4-aminotransferase, EC 2.6.1.76
   L-Glutamate + L-Aspartate4-semialdehyde <=> 2-Oxoglutarate + L-2,4-Diaminobutyrate  (cytosol)

8. L-2,4-diaminobutanoate carboxy-lyase, EC 4.1.1.86
   H+ + L-2,4-Diaminobutyrate => CO2 + 1,3-Propanediamine  (cytosol)

9. 3-Phospho-D-glycerate:NAD+ 2-oxidoreductase, EC 1.1.1.95
   NADH + H+ + 3-Phosphonooxypyruvate => NAD + 3-Phosphoglycerate  (cytosol)

Subsystem: Glycine, serine and threonine metabolism